L-histidine biosynthesis in Aquaticitalea lipolytica

Class: Amino-acid biosynthesis. Proteins placed by automatic annotation (unreviewed entries).

Sub-pathway: L-histidine from 5-phospho-alpha-D-ribose 1-diphosphate
Step 1 of 9: ATP phosphoribosyltransferase (EC 2.4.2.17). Genes: hisG (GCM10011531_15280, A0A8J2TSI9)
  1-(5-phospho-beta-D-ribosyl)-ATP + diphosphate = 5-phospho-alpha-D-ribose 1-diphosphate + ATP [RHEA:18473]
Step 3 of 9: phosphoribosyl-AMP cyclohydrolase (EC 3.5.4.19); phosphoribosyl-ATP diphosphatase (EC 3.6.1.31). Genes: hisIE (GCM10011531_15210, A0A8J2TSH7)
  1-(5-phospho-beta-D-ribosyl)-5'-AMP + H2O = 1-(5-phospho-beta-D-ribosyl)-5-[(5-phospho-beta-D-ribosylamino)methylideneamino]imidazole-4-carboxamide [RHEA:20049]
  1-(5-phospho-beta-D-ribosyl)-ATP + H2O = 1-(5-phospho-beta-D-ribosyl)-5'-AMP + diphosphate + H(+) [RHEA:22828]
Step 4 of 9: 1-(5-phosphoribosyl)-5-[(5-phosphoribosylamino)methylideneamino]imidazole-4-carboxamide isomerase (EC 5.3.1.16). Genes: hisA (GCM10011531_15230, A0A8J2TRY2)
  1-(5-phospho-beta-D-ribosyl)-5-[(5-phospho-beta-D-ribosylamino)methylideneamino]imidazole-4-carboxamide = 5-[(5-phospho-1-deoxy-D-ribulos-1-ylimino)methylamino]-1-(5-phospho-beta-D-ribosyl)imidazole-4-carboxamide [RHEA:15469]
Step 5 of 9: imidazole glycerol-phosphate synthase (EC 4.3.2.10). Genes: hisF (GCM10011531_15220, A0A8J2TP11)
  5-[(5-phospho-1-deoxy-D-ribulos-1-ylimino)methylamino]-1-(5-phospho-beta-D-ribosyl)imidazole-4-carboxamide + L-glutamine = D-erythro-1-(imidazol-4-yl)glycerol 3-phosphate + 5-amino-1-(5-phospho-beta-D-ribosyl)imidazole-4-carboxamide + L-glutamate + H(+) [RHEA:24793]
Step 5 of 9: imidazole glycerol-phosphate synthase (EC 4.3.2.10); glutaminase (EC 3.5.1.2). Genes: hisH (GCM10011531_15240, A0A8J2TSM0)
  5-[(5-phospho-1-deoxy-D-ribulos-1-ylimino)methylamino]-1-(5-phospho-beta-D-ribosyl)imidazole-4-carboxamide + L-glutamine = D-erythro-1-(imidazol-4-yl)glycerol 3-phosphate + 5-amino-1-(5-phospho-beta-D-ribosyl)imidazole-4-carboxamide + L-glutamate + H(+) [RHEA:24793]
  L-glutamine + H2O = L-glutamate + NH4(+) [RHEA:15889]
Step 6 of 9: imidazoleglycerol-phosphate dehydratase (EC 4.2.1.19); histidinol-phosphatase (EC 3.1.3.15). Genes: hisB (GCM10011531_15250, A0A8J2TNP4)
  D-erythro-1-(imidazol-4-yl)glycerol 3-phosphate = 3-(imidazol-4-yl)-2-oxopropyl phosphate + H2O [RHEA:11040]
  L-histidinol phosphate + H2O = L-histidinol + phosphate [RHEA:14465]
Step 7 of 9: histidinol-phosphate transaminase (EC 2.6.1.9). Genes: hisC (GCM10011531_15260, A0A8J2XGR7)
  L-histidinol phosphate + 2-oxoglutarate = 3-(imidazol-4-yl)-2-oxopropyl phosphate + L-glutamate [RHEA:23744]
Step 9 of 9: histidinol dehydrogenase (EC 1.1.1.23). Genes: hisD (GCM10011531_15270, A0A8J2TQD8)
  L-histidinol + 2 NAD(+) + H2O = L-histidine + 2 NADH + 3 H(+) [RHEA:20641]
